A KEGG organism pathway
Organism: Streptomyces deccanensis (Prokaryotes > Bacteria > Actinomycetota > Streptomyces)
Projected from a reference pathway through KEGG orthologs, so not all of it need apply to this organism.

## Reactions
- Dolichyl phosphate D-mannose + [Protein]-L-serine => (Man)1 (Ser/Thr)1. Dolichyl phosphate D-mannose + [Protein]-L-serine <=> Dolichyl phosphate + G13027 (R07620, EC 2.4.1.109). Catalysed by dolichyl-phosphate-mannose-protein mannosyltransferase: L3078_19140, L3078_06040.

The pathway described above: Mannose type O-glycan biosynthesis - Streptomyces deccanensis
KEGG pathway sdec00515
Class: Metabolism > Glycan biosynthesis and metabolism
